A KEGG organism pathway
Organism: Streptomyces laurentii (Prokaryotes > Bacteria > Actinomycetota > Streptomyces)
The steps and any description are KEGG's general ones. This genome's genes are matched to them by orthology.

Reactions
Urea => CO2. Urea + H2O <=> CO2 + 2 Ammonia (R00131, EC 3.5.1.5). Catalysed by urease subunit alpha: SLA_0735, SLA_5420; urease subunit beta: SLA_0736; urease subunit gamma: SLA_0737; urease subunit gamma/beta: SLA_5419.
Urea => HCO3-. Urea + 2 H2O <=> HCO3- + 2 Ammonia (R13420, EC 3.5.1.5). Catalysed by urease subunit alpha: SLA_0735, SLA_5420; urease subunit beta: SLA_0736; urease subunit gamma: SLA_0737; urease subunit gamma/beta: SLA_5419.

This pathway is Atrazine degradation - Streptomyces laurentii.
KEGG pathway slau00791
Class: Metabolism > Xenobiotics biodegradation and metabolism
